A/V-type ATP synthase in Sediminispirochaeta smaragdinae DSM 11293

Genome GCF_000143985.1 (Spirochaetota); 7 of 8 orthologous groups present.

- NtpA, Archaeal/vacuolar-type H+-ATPase catalytic subunit A/Vma1 (COG1155; EC 7.1.2.2): SPIRS_RS12420 (WP_013255036.1, 588 aa), SPIRS_RS15680 (WP_013255665.1, 592 aa)
- NtpB, Archaeal/vacuolar-type H+-ATPase subunit B/Vma2 (COG1156; EC 7.1.2.2): SPIRS_RS12415 (WP_013255035.1, 431 aa), SPIRS_RS15675 (WP_013255664.1, 465 aa)
- NtpI, Archaeal/vacuolar-type H+-ATPase subunit I/STV1 (COG1269; EC 7.1.2.2): SPIRS_RS12405 (WP_148224074.1, 603 aa), SPIRS_RS15700 (WP_013255669.1, 660 aa)
- NtpE, Archaeal/vacuolar-type H+-ATPase subunit E/Vma4 (COG1390; EC 7.1.2.2): SPIRS_RS15685 (WP_013255666.1, 207 aa)
- NtpD, Archaeal/vacuolar-type H+-ATPase subunit D/Vma8 (COG1394; EC 7.1.2.2): SPIRS_RS12410 (WP_013255034.1, 198 aa), SPIRS_RS15670 (WP_013255663.1, 215 aa)
- NtpF, Archaeal/vacuolar-type H+-ATPase subunit F/Vma7 (COG1436; EC 7.1.2.2): SPIRS_RS15690 (WP_013255667.1, 101 aa)
- NtpC, Archaeal/vacuolar-type H+-ATPase subunit C/Vma6 (COG1527; EC 7.1.2.2): SPIRS_RS15705 (WP_013255670.1, 351 aa)
Not found in this genome: NtpH (COG2811)
